One subsystem of AGORA2 Methanosphaera stadtmanae DSM 3091, a genome-scale metabolic model of Methanosphaera stadtmanae DSM 3091, version 2.01: 3 reactions and 2 genes.
Reactions are grouped by the subsystem they have in other AGORA2 strains.

- Chloramphenicol + proton + Nicotinamide adenine dinucleotide phosphate - reduced <=> Water + Nicotinamide adenine dinucleotide phosphate + Nitrosochloramphenicol in the cytoplasm. Chloramphenicol Microbiota nitroreduction, encoded by 339860.6.390.peg or 339860.6.768.peg.
- Clonazepam + 3 proton + 3 Nicotinamide adenine dinucleotide phosphate - reduced <=> 7-Aminoclonazepam + 2 Water + 3 Nicotinamide adenine dinucleotide phosphate in the cytoplasm. Clonazepam Microbiota nitroreduction, encoded by 339860.6.390.peg or 339860.6.768.peg.
- 3 proton + 3 Nicotinamide adenine dinucleotide phosphate - reduced + Nitrazepam, Benzalin, Neozepam <=> 7-Amino Nitrozepam + 2 Water + 3 Nicotinamide adenine dinucleotide phosphate in the cytoplasm. Nitrazepam Microbiota nitroreduction, encoded by 339860.6.390.peg or 339860.6.768.peg.

Subsystem: Drug metabolism